Organism: Leptolinea tardivitalis. Proteins placed by automatic annotation (unreviewed entries).

Sub-pathway: AMP from ADP
Step 1 of 1: adenylate kinase (EC 2.7.4.3). Genes: adk (ADM99_08530, A0A0P6WND0)
  AMP + ATP = 2 ADP [RHEA:12973]

Pathway: AMP biosynthesis via salvage pathway (purine metabolism) in Leptolinea tardivitalis.
